Organism: Panicum virgatum
Source: PlantRegMap (part 1 of 3)
Method: promoter motif matches that lie in conserved elements or pass the FunTFBS conservation filter

Targets with a functional binding site (FunTFBS) (597):
Pavir.1KG001700, Pavir.1KG004000, Pavir.1KG030600, Pavir.1KG032200, Pavir.1KG032400, Pavir.1KG034400, Pavir.1KG037800, Pavir.1KG037900, Pavir.1KG046500, Pavir.1KG051000, Pavir.1KG054900, Pavir.1KG070500, Pavir.1KG093700, Pavir.1KG094100, Pavir.1KG105000, Pavir.1KG110600, Pavir.1KG110700, Pavir.1KG111400, Pavir.1KG117100, Pavir.1KG136400, Pavir.1KG166800, Pavir.1KG198700, Pavir.1KG201700, Pavir.1KG220400, Pavir.1KG229400,
Pavir.1KG260100, Pavir.1KG260200, Pavir.1KG264100, Pavir.1KG277700, Pavir.1KG281600, Pavir.1KG282800, Pavir.1KG292800, Pavir.1KG306500, Pavir.1KG311600, Pavir.1KG331500, Pavir.1KG331600, Pavir.1KG363100, Pavir.1KG382800, Pavir.1KG387900, Pavir.1KG401100, Pavir.1KG418600, Pavir.1KG429600, Pavir.1KG434900, Pavir.1KG450300, Pavir.1KG500100, Pavir.1KG514400, Pavir.1KG540300, Pavir.1KG547000, Pavir.1KG557500, Pavir.1NG018600,
Pavir.1NG027200, Pavir.1NG030400, Pavir.1NG035100, Pavir.1NG043200, Pavir.1NG047100, Pavir.1NG047500, Pavir.1NG047600, Pavir.1NG061800, Pavir.1NG095200, Pavir.1NG095300, Pavir.1NG138600, Pavir.1NG195700, Pavir.1NG241500, Pavir.1NG263100, Pavir.1NG267200, Pavir.1NG309900, Pavir.1NG314800, Pavir.1NG317600, Pavir.1NG347900, Pavir.1NG348000, Pavir.1NG352700, Pavir.1NG356800, Pavir.1NG383100, Pavir.1NG401000, Pavir.1NG403200,
Pavir.1NG412100, Pavir.1NG413400, Pavir.1NG451300, Pavir.1NG455900, Pavir.1NG474100, Pavir.1NG474700, Pavir.1NG489300, Pavir.1NG489400, Pavir.1NG547300, Pavir.1NG551100, Pavir.1NG559800, Pavir.1NG559900, Pavir.2KG029600, Pavir.2KG071600, Pavir.2KG085800, Pavir.2KG127000, Pavir.2KG156000, Pavir.2KG181100, Pavir.2KG196900, Pavir.2KG226200, Pavir.2KG237500, Pavir.2KG256800, Pavir.2KG277100, Pavir.2KG288900, Pavir.2KG303400,
Pavir.2KG348700, Pavir.2KG362400, Pavir.2KG363800, Pavir.2KG365900, Pavir.2KG376800, Pavir.2KG382700, Pavir.2KG396400, Pavir.2KG416600, Pavir.2KG420300, Pavir.2KG445800, Pavir.2KG452500, Pavir.2KG460000, Pavir.2KG469800, Pavir.2KG473200, Pavir.2KG476800, Pavir.2KG491400, Pavir.2KG494900, Pavir.2KG515700, Pavir.2KG540600, Pavir.2KG552100, Pavir.2KG552600, Pavir.2KG559200, Pavir.2KG563000, Pavir.2KG574000, Pavir.2KG574300,
Pavir.2KG574500, Pavir.2NG020900, Pavir.2NG024200, Pavir.2NG047500, Pavir.2NG060800, Pavir.2NG073100, Pavir.2NG102200, Pavir.2NG149300, Pavir.2NG159200, Pavir.2NG172300, Pavir.2NG182100, Pavir.2NG182200, Pavir.2NG242600, Pavir.2NG264200, Pavir.2NG307100, Pavir.2NG399700, Pavir.2NG409700, Pavir.2NG412300, Pavir.2NG436700, Pavir.2NG438400, Pavir.2NG470500, Pavir.2NG488300, Pavir.2NG488400, Pavir.2NG491800, Pavir.2NG498700,
Pavir.2NG498800, Pavir.2NG536100, Pavir.2NG559800, Pavir.2NG608800, Pavir.2NG616000, Pavir.2NG616100, Pavir.2NG628700, Pavir.2NG637800, Pavir.2NG648200, Pavir.3KG008200, Pavir.3KG008300, Pavir.3KG010400, Pavir.3KG015200, Pavir.3KG050000, Pavir.3KG064900, Pavir.3KG067000, Pavir.3KG122700, Pavir.3KG125000, Pavir.3KG138400, Pavir.3KG157800, Pavir.3KG194900, Pavir.3KG199300, Pavir.3KG225500, Pavir.3KG226100, Pavir.3KG276400,
Pavir.3KG279400, Pavir.3KG288700, Pavir.3KG289000, Pavir.3KG329700, Pavir.3KG375600, Pavir.3KG375700, Pavir.3KG410200, Pavir.3KG448500, Pavir.3KG448700, Pavir.3KG456000, Pavir.3KG464800, Pavir.3KG469800, Pavir.3KG490300, Pavir.3KG496100, Pavir.3KG505900, Pavir.3KG512500, Pavir.3KG513700, Pavir.3KG519600, Pavir.3KG524500, Pavir.3KG525700, Pavir.3KG526600, Pavir.3KG527300, Pavir.3KG536900, Pavir.3KG541900, Pavir.3KG543900,
Pavir.3KG544000, Pavir.3KG546300, Pavir.3NG038700, Pavir.3NG040400, Pavir.3NG040500, Pavir.3NG073300, Pavir.3NG079200, Pavir.3NG129400, Pavir.3NG145600, Pavir.3NG154200, Pavir.3NG172800, Pavir.3NG203500, Pavir.3NG203600, Pavir.3NG214000, Pavir.3NG229700, Pavir.3NG239200, Pavir.3NG239400, Pavir.3NG241500, Pavir.3NG258300, Pavir.3NG262000, Pavir.3NG275900, Pavir.3NG285600, Pavir.3NG288300, Pavir.3NG298300, Pavir.4KG032300,
Pavir.4KG034100, Pavir.4KG063100, Pavir.4KG079300, Pavir.4KG083400, Pavir.4KG084900, Pavir.4KG093300, Pavir.4KG106800, Pavir.4KG141400, Pavir.4KG171600, Pavir.4KG175400, Pavir.4KG228500, Pavir.4KG260100, Pavir.4KG305200, Pavir.4KG335500, Pavir.4KG337800, Pavir.4KG356100, Pavir.4KG380700, Pavir.4KG392200, Pavir.4KG403500, Pavir.4KG404500, Pavir.4KG404600, Pavir.4NG038500, Pavir.4NG043700, Pavir.4NG044200, Pavir.4NG050400,
Pavir.4NG057400, Pavir.4NG076600, Pavir.4NG081700, Pavir.4NG110100, Pavir.4NG135100, Pavir.4NG137400, Pavir.4NG155500, Pavir.4NG169400, Pavir.4NG181200, Pavir.4NG184700, Pavir.4NG184900, Pavir.4NG202900, Pavir.4NG213500, Pavir.4NG245900, Pavir.4NG253600, Pavir.4NG281600, Pavir.4NG293700, Pavir.4NG319300, Pavir.5KG006800, Pavir.5KG008600, Pavir.5KG048400, Pavir.5KG054000, Pavir.5KG054100, Pavir.5KG063700, Pavir.5KG082300,
Pavir.5KG097300, Pavir.5KG114200, Pavir.5KG172300, Pavir.5KG281400, Pavir.5KG302400, Pavir.5KG322600, Pavir.5KG322900, Pavir.5KG335900, Pavir.5KG338100, Pavir.5KG359400, Pavir.5KG363200, Pavir.5KG385800, Pavir.5KG421600, Pavir.5KG422100, Pavir.5KG426600, Pavir.5KG471200, Pavir.5KG512800, Pavir.5KG522100, Pavir.5KG537200, Pavir.5KG537300, Pavir.5KG542300, Pavir.5KG551100, Pavir.5KG566300, Pavir.5KG600700, Pavir.5KG608800,
Pavir.5KG627300, Pavir.5KG648200, Pavir.5KG652500, Pavir.5KG657300, Pavir.5KG673400, Pavir.5KG702000, Pavir.5KG706500, Pavir.5KG710300, Pavir.5KG713200, Pavir.5KG713300, Pavir.5KG721600, Pavir.5KG722500, Pavir.5KG725400, Pavir.5KG731500, Pavir.5KG746400, Pavir.5KG749800, Pavir.5KG763500, Pavir.5KG768700, Pavir.5KG769900, Pavir.5KG777000, Pavir.5NG011000, Pavir.5NG014000, Pavir.5NG021400, Pavir.5NG037200, Pavir.5NG069000,
Pavir.5NG135700, Pavir.5NG142600, Pavir.5NG154800, Pavir.5NG167900, Pavir.5NG205500, Pavir.5NG248700, Pavir.5NG248800, Pavir.5NG259300, Pavir.5NG297200, Pavir.5NG303200, Pavir.5NG364600, Pavir.5NG410300, Pavir.5NG415300, Pavir.5NG451200, Pavir.5NG457200, Pavir.5NG460900, Pavir.5NG471200, Pavir.5NG477900, Pavir.5NG497600, Pavir.5NG507000, Pavir.5NG507200, Pavir.5NG514700, Pavir.5NG535200, Pavir.5NG555400, Pavir.5NG597200,
Pavir.5NG600800, Pavir.5NG603400, Pavir.5NG603800, Pavir.5NG622100, Pavir.5NG628900, Pavir.5NG639300, Pavir.6KG023400, Pavir.6KG024500, Pavir.6KG035200, Pavir.6KG053000, Pavir.6KG099900, Pavir.6KG111800, Pavir.6KG131200, Pavir.6KG205300, Pavir.6KG228100, Pavir.6KG238100, Pavir.6KG238600, Pavir.6KG250500, Pavir.6KG254700, Pavir.6KG269100, Pavir.6KG272800, Pavir.6KG273500, Pavir.6KG276400, Pavir.6KG300300, Pavir.6KG321300,
Pavir.6KG375600, Pavir.6KG383100, Pavir.6NG025400, Pavir.6NG027400, Pavir.6NG046400, Pavir.6NG098600, Pavir.6NG103900, Pavir.6NG104000, Pavir.6NG105700, Pavir.6NG107300, Pavir.6NG115900, Pavir.6NG116000, Pavir.6NG177100, Pavir.6NG178600, Pavir.6NG258500, Pavir.6NG263700, Pavir.6NG273700, Pavir.6NG274200, Pavir.6NG283200, Pavir.6NG295700, Pavir.6NG295800, Pavir.6NG319100, Pavir.6NG331600, Pavir.6NG331700, Pavir.6NG350000,
Pavir.7KG000300, Pavir.7KG028100, Pavir.7KG059000, Pavir.7KG095300, Pavir.7KG151600, Pavir.7KG156400, Pavir.7KG173300, Pavir.7KG173500, Pavir.7KG174500, Pavir.7KG218200, Pavir.7KG261100, Pavir.7KG267200, Pavir.7KG342800, Pavir.7KG356300, Pavir.7KG362000, Pavir.7KG362800, Pavir.7KG383800, Pavir.7KG425000, Pavir.7KG425100, Pavir.7KG429200, Pavir.7NG024300, Pavir.7NG040200, Pavir.7NG043300, Pavir.7NG053600, Pavir.7NG099300,
Pavir.7NG107100, Pavir.7NG143600, Pavir.7NG212100, Pavir.7NG270600, Pavir.7NG291400, Pavir.7NG313400, Pavir.7NG322600, Pavir.7NG322700, Pavir.7NG326100, Pavir.7NG362600, Pavir.7NG372800, Pavir.7NG372900, Pavir.7NG380200, Pavir.7NG397600, Pavir.7NG401300, Pavir.7NG408400, Pavir.7NG426500, Pavir.7NG443200, Pavir.8KG009400, Pavir.8KG009500, Pavir.8KG014100, Pavir.8KG023000, Pavir.8KG023100, Pavir.8KG028700, Pavir.8KG054000,
Pavir.8KG082500, Pavir.8KG151900, Pavir.8KG159400, Pavir.8KG236300, Pavir.8KG253800, Pavir.8KG258100, Pavir.8KG285900, Pavir.8KG298200, Pavir.8KG302300, Pavir.8KG314900, Pavir.8KG322500, Pavir.8KG335700, Pavir.8KG358300, Pavir.8KG358400, Pavir.8KG359200, Pavir.8KG370300, Pavir.8KG395600, Pavir.8NG050300, Pavir.8NG053200, Pavir.8NG054300, Pavir.8NG060700, Pavir.8NG070500, Pavir.8NG072000, Pavir.8NG109700, Pavir.8NG120300,
Pavir.8NG183100, Pavir.8NG197800, Pavir.8NG246800, Pavir.8NG308100, Pavir.8NG308700, Pavir.8NG348800, Pavir.9KG016000, Pavir.9KG016700, Pavir.9KG041200, Pavir.9KG062500, Pavir.9KG072900, Pavir.9KG083800, Pavir.9KG108100, Pavir.9KG114300, Pavir.9KG116400, Pavir.9KG129500, Pavir.9KG132900, Pavir.9KG172000, Pavir.9KG199400, Pavir.9KG220800, Pavir.9KG227900, Pavir.9KG302500, Pavir.9KG302800, Pavir.9KG308500, Pavir.9KG344900,
Pavir.9KG345000, Pavir.9KG346000, Pavir.9KG369900, Pavir.9KG452000, Pavir.9KG452200, Pavir.9KG505600, Pavir.9KG514000, Pavir.9KG547300, Pavir.9KG583100, Pavir.9KG583200, Pavir.9KG588800, Pavir.9KG615600, Pavir.9KG635500, Pavir.9KG636200, Pavir.9KG644300, Pavir.9NG001600, Pavir.9NG012600, Pavir.9NG013600, Pavir.9NG027100, Pavir.9NG027400, Pavir.9NG046600, Pavir.9NG084300, Pavir.9NG089000, Pavir.9NG096500, Pavir.9NG101200,
Pavir.9NG110800, Pavir.9NG111800, Pavir.9NG138200, Pavir.9NG141700, Pavir.9NG175400, Pavir.9NG183700, Pavir.9NG229800, Pavir.9NG278900, Pavir.9NG279100, Pavir.9NG281100, Pavir.9NG283500, Pavir.9NG297500, Pavir.9NG326600, Pavir.9NG348800, Pavir.9NG366100, Pavir.9NG368200, Pavir.9NG385400, Pavir.9NG432300, Pavir.9NG469000, Pavir.9NG484600, Pavir.9NG518300, Pavir.9NG539700, Pavir.9NG539800, Pavir.9NG548000, Pavir.9NG550800,
Pavir.9NG576900, Pavir.9NG617600, Pavir.9NG641500, Pavir.9NG648200, Pavir.9NG664600, Pavir.9NG681500, Pavir.9NG689200, Pavir.9NG705400, Pavir.9NG714000, Pavir.9NG736800, Pavir.9NG740300, Pavir.9NG760700, Pavir.9NG773800, Pavir.9NG792100, Pavir.9NG797900, Pavir.9NG808000, Pavir.9NG832700, Pavir.J031600, Pavir.J125800, Pavir.J155300, Pavir.J186500, Pavir.J225000, Pavir.J256000, Pavir.J266800, Pavir.J364200,
Pavir.J364300, Pavir.J365100, Pavir.J367600, Pavir.J379300, Pavir.J388000, Pavir.J397900, Pavir.J400000, Pavir.J402300, Pavir.J424900, Pavir.J426000, Pavir.J426100, Pavir.J559100, Pavir.J566300, Pavir.J573200, Pavir.J579100, Pavir.J580300, Pavir.J599400, Pavir.J624500, Pavir.J641800, Pavir.J697600, Pavir.J716800, Pavir.J749200

Targets with a motif in a conserved element (4111):
Pavir.9NG299300, Pavir.9KG622000, Pavir.7KG360600, Pavir.5KG155600, Pavir.9NG228800, Pavir.4KG364600, Pavir.1NG159000, Pavir.7NG338400, Pavir.6NG180600, Pavir.5NG630700, Pavir.7KG178900, Pavir.5KG455900, Pavir.5KG771800, Pavir.7NG324900, Pavir.6NG197500, Pavir.3KG156900, Pavir.6KG087000, Pavir.9NG552900, Pavir.5NG645400, Pavir.7NG201400, Pavir.9NG185500, Pavir.9NG062800, Pavir.5NG465200, Pavir.2NG531600, Pavir.9NG629800,
Pavir.9NG707200, Pavir.9KG448600, Pavir.2NG392500, Pavir.9NG092000, Pavir.3KG324000, Pavir.J271500, Pavir.1KG021400, Pavir.5NG227200, Pavir.J436200, Pavir.5NG575400, Pavir.2NG119500, Pavir.6KG035100, Pavir.1NG005300, Pavir.7KG410400, Pavir.1NG545500, Pavir.9KG371400, Pavir.1NG343100, Pavir.3KG157000, Pavir.5NG172200, Pavir.7KG010300, Pavir.6NG264800, Pavir.9KG438700, Pavir.9KG519200, Pavir.9NG346400, Pavir.7KG157900,
Pavir.7NG292000, Pavir.1NG563000, Pavir.9KG527700, Pavir.J440700, Pavir.5KG698400, Pavir.9KG017200, Pavir.2NG483800, Pavir.1KG010300, Pavir.6KG366600, Pavir.J662000, Pavir.9KG186800, Pavir.2KG055500, Pavir.7KG254900, Pavir.2KG498400, Pavir.4KG195500, Pavir.9NG844500, Pavir.5NG484700, Pavir.7KG380200, Pavir.9KG592100, Pavir.5KG015700, Pavir.J156500, Pavir.1NG555000, Pavir.J342800, Pavir.9KG140200, Pavir.9NG254400,
Pavir.5KG699200, Pavir.3KG355500, Pavir.6KG316200, Pavir.2KG570900, Pavir.3KG367400, Pavir.2KG410200, Pavir.5NG494700, Pavir.6KG049400, Pavir.4NG322700, Pavir.J496900, Pavir.9NG522400, Pavir.6KG315900, Pavir.6KG065700, Pavir.3KG539000, Pavir.4NG003500, Pavir.5NG088600, Pavir.9NG342600, Pavir.1NG561400, Pavir.5NG572700, Pavir.2NG031800, Pavir.8KG390900, Pavir.8NG117400, Pavir.5NG184900, Pavir.2NG599200, Pavir.2KG000200,
Pavir.7KG200200, Pavir.7KG350400, Pavir.6KG103000, Pavir.1NG062100, Pavir.1KG314000, Pavir.5KG084000, Pavir.3NG027600, Pavir.5NG207400, Pavir.6KG035400, Pavir.5KG538200, Pavir.1NG128000, Pavir.3KG535400, Pavir.1NG225500, Pavir.2NG548800, Pavir.9KG469200, Pavir.5KG227200, Pavir.2KG537200, Pavir.1NG377400, Pavir.5KG158400, Pavir.5KG317600, Pavir.1NG547600, Pavir.4NG165400, Pavir.9NG483200, Pavir.3KG345500, Pavir.5KG214900,
Pavir.4KG373600, Pavir.5NG295000, Pavir.3KG070000, Pavir.1KG039100, Pavir.3KG507000, Pavir.9KG187500, Pavir.8NG019100, Pavir.4NG249900, Pavir.5NG210500, Pavir.2NG386800, Pavir.2NG571200, Pavir.4KG107200, Pavir.8KG270300, Pavir.3NG187000, Pavir.5NG601200, Pavir.9NG199200, Pavir.3KG513100, Pavir.9NG168700, Pavir.9NG113800, Pavir.5KG699800, Pavir.5NG617500, Pavir.3KG091000, Pavir.J406100, Pavir.2NG076300, Pavir.9KG359200,
Pavir.5KG558400, Pavir.5KG556900, Pavir.7NG178400, Pavir.5NG268200, Pavir.9NG307300, Pavir.9NG610700, Pavir.2NG594800, Pavir.6NG284300, Pavir.9KG427300, Pavir.9KG337000, Pavir.2NG595100, Pavir.5KG630200, Pavir.9KG267000, Pavir.8NG009600, Pavir.1KG284600, Pavir.5KG147100, Pavir.9NG012800, Pavir.8KG397400, Pavir.7NG196300, Pavir.5KG286500, Pavir.5KG112700, Pavir.2NG118500, Pavir.7NG199100, Pavir.6KG379800, Pavir.9NG362400,
Pavir.4NG033600, Pavir.9NG583400, Pavir.1KG437100, Pavir.4KG344800, Pavir.3KG209800, Pavir.1KG151200, Pavir.7NG212300, Pavir.J373900, Pavir.5KG107700, Pavir.3KG256800, Pavir.9NG341100, Pavir.2KG100100, Pavir.9KG254100, Pavir.8KG384400, Pavir.1KG235900, Pavir.4KG254000, Pavir.5KG175300, Pavir.J432800, Pavir.1KG124000, Pavir.5NG087300, Pavir.3KG253500, Pavir.2NG543700, Pavir.6KG353100, Pavir.2KG442300, Pavir.1KG408900,
Pavir.7KG386600, Pavir.2NG065800, Pavir.5NG603000, Pavir.9NG109900, Pavir.J230200, Pavir.2NG552800, Pavir.6KG070900, Pavir.2NG533400, Pavir.9KG006200, Pavir.J483900, Pavir.2NG599800, Pavir.J755700, Pavir.5KG026200, Pavir.4KG271700, Pavir.2NG293200, Pavir.9NG042000, Pavir.8KG025300, Pavir.9KG409800, Pavir.9KG595100, Pavir.2NG446600, Pavir.3NG072700, Pavir.2NG112700, Pavir.2KG193400, Pavir.1KG078700, Pavir.3KG154600,
Pavir.1NG356400, Pavir.9KG247800, Pavir.8KG244800, Pavir.3KG349000, Pavir.7NG079100, Pavir.1NG422600, Pavir.4KG094400, Pavir.1KG037300, Pavir.J403000, Pavir.6NG030700, Pavir.9NG109700, Pavir.7NG103100, Pavir.3KG340400, Pavir.3KG309700, Pavir.8KG217300, Pavir.2NG588300, Pavir.J199600, Pavir.5NG567900, Pavir.9NG854600, Pavir.5NG451000, Pavir.3NG117000, Pavir.1NG381300, Pavir.9KG359600, Pavir.9NG749100, Pavir.9KG252900,
Pavir.7NG272500, Pavir.6NG169900, Pavir.1NG494700, Pavir.2NG442900, Pavir.6KG314100, Pavir.1KG428200, Pavir.5KG217600, Pavir.5KG626100, Pavir.2KG494500, Pavir.5KG224900, Pavir.5NG395500, Pavir.1KG402000, Pavir.9KG281700, Pavir.7KG395300, Pavir.7NG159800, Pavir.7NG314300, Pavir.5KG425300, Pavir.9NG645400, Pavir.4KG026500, Pavir.5KG525000, Pavir.J491100, Pavir.2NG323600, Pavir.2KG395400, Pavir.2KG087200, Pavir.3NG197200,
Pavir.5KG561000, Pavir.7NG324000, Pavir.8NG209800, Pavir.1KG001600, Pavir.9NG584700, Pavir.9KG126000, Pavir.3KG252800, Pavir.7NG129700, Pavir.3KG336100, Pavir.5KG528100, Pavir.2NG598600, Pavir.2KG352100, Pavir.8KG138800, Pavir.1KG474000, Pavir.8NG226400, Pavir.9KG440500, Pavir.5NG124200, Pavir.3NG306000, Pavir.2KG010400, Pavir.9KG122500, Pavir.1NG404900, Pavir.9KG653500, Pavir.4KG309500, Pavir.4NG079200, Pavir.5KG277300,
Pavir.2KG307000, Pavir.6KG384100, Pavir.J532900, Pavir.5NG558800, Pavir.5NG424900, Pavir.5KG418600, Pavir.5KG089200, Pavir.2NG641800, Pavir.5NG154900, Pavir.5NG129700, Pavir.5KG429600, Pavir.9NG513200, Pavir.4NG037700, Pavir.1NG332600, Pavir.9KG359500, Pavir.1NG112100, Pavir.5KG699600, Pavir.1KG103600, Pavir.3KG218900, Pavir.J597000, Pavir.3NG283500, Pavir.9KG497600, Pavir.9KG566300, Pavir.3KG214800, Pavir.2KG390900,
Pavir.9NG579600, Pavir.9KG388000, Pavir.1KG254500, Pavir.2KG337500, Pavir.2KG051800, Pavir.7NG190900, Pavir.4NG242900, Pavir.9KG157400, Pavir.9KG318200, Pavir.9NG185400, Pavir.J609200, Pavir.1NG544700, Pavir.1NG515000, Pavir.2NG136200, Pavir.2NG410000, Pavir.1NG473900, Pavir.1NG464100, Pavir.8NG343000, Pavir.7KG140200, Pavir.5NG271700, Pavir.8NG062700, Pavir.9NG231900, Pavir.1KG541600, Pavir.5KG527500, Pavir.1KG175300,
Pavir.5KG532100, Pavir.4NG240900, Pavir.6KG330000, Pavir.1KG076700, Pavir.5KG353800, Pavir.2NG441900, Pavir.9NG793000, Pavir.4NG288400, Pavir.1NG456100, Pavir.3KG163900, Pavir.9NG203500, Pavir.8KG395800, Pavir.5KG371400, Pavir.1KG232800, Pavir.1KG543600, Pavir.3NG083000, Pavir.4KG384000, Pavir.9KG608800, Pavir.2NG360900, Pavir.9NG081200, Pavir.9KG595500, Pavir.9KG599300, Pavir.7NG185000, Pavir.2NG144200, Pavir.3KG114500,
Pavir.5KG276800, Pavir.1NG371900, Pavir.J084100, Pavir.5KG326800, Pavir.5KG272800, Pavir.5KG494400, Pavir.4NG140300, Pavir.5KG620900, Pavir.8NG256500, Pavir.5NG159500, Pavir.5NG364900, Pavir.3KG249300, Pavir.4NG104800, Pavir.4KG326700, Pavir.5NG130900, Pavir.9KG262400, Pavir.5NG175700, Pavir.5KG038600, Pavir.8KG039000, Pavir.9KG412200, Pavir.2NG387400, Pavir.5NG003000, Pavir.7KG391400, Pavir.9KG026100, Pavir.9NG793200,
Pavir.5NG057600, Pavir.7NG441200, Pavir.6NG096200, Pavir.7NG274000, Pavir.J038100, Pavir.4NG146700, Pavir.5KG727300, Pavir.9KG393400, Pavir.1KG488600, Pavir.J393600, Pavir.7NG284900, Pavir.J440600, Pavir.J205900, Pavir.1NG426400, Pavir.7KG347400, Pavir.7KG175400, Pavir.3NG045800, Pavir.5KG116100, Pavir.9NG747500, Pavir.7NG397000, Pavir.4KG389200, Pavir.7KG356900, Pavir.1NG468000, Pavir.5NG621800, Pavir.9NG000500,
Pavir.8KG045000, Pavir.7NG319500, Pavir.2KG350700, Pavir.9NG135600, Pavir.2NG201500, Pavir.3KG296400, Pavir.1KG014500, Pavir.1KG203000, Pavir.9KG231100, Pavir.9NG706800, Pavir.J690900, Pavir.6KG378400, Pavir.6NG239400, Pavir.6KG205600, Pavir.2NG436100, Pavir.7KG202900, Pavir.3NG300300, Pavir.6NG209000, Pavir.7NG096300, Pavir.3KG213900, Pavir.5NG049300, Pavir.7KG121400, Pavir.5NG284800, Pavir.5NG626600, Pavir.9KG406800,
Pavir.4KG189200, Pavir.J073500, Pavir.6KG061300, Pavir.9KG196600, Pavir.3KG397400, Pavir.5NG346400, Pavir.2KG003600, Pavir.1NG130300, Pavir.1KG456800, Pavir.2NG298100, Pavir.2NG606700, Pavir.5KG442000, Pavir.9NG011100, Pavir.1NG501500, Pavir.9KG607000, Pavir.6NG181800, Pavir.7KG297200, Pavir.8KG045200, Pavir.6KG306000, Pavir.8KG210400, Pavir.9NG657900, Pavir.4KG344100, Pavir.6NG315100, Pavir.9KG130800, Pavir.2KG552400,
Pavir.5NG228400, Pavir.2NG122400, Pavir.1NG424000, Pavir.5KG062700, Pavir.8NG231000, Pavir.1NG303800, Pavir.9NG261800, Pavir.J546300, Pavir.9NG833100, Pavir.7KG275100, Pavir.1KG496900, Pavir.5KG335600, Pavir.2NG596100, Pavir.3KG317200, Pavir.5KG096400, Pavir.1NG133200, Pavir.1KG178400, Pavir.5KG148500, Pavir.2NG550700, Pavir.9KG629500, Pavir.J157800, Pavir.2KG315800, Pavir.6NG040100, Pavir.5NG630500, Pavir.2NG483900,
Pavir.7KG278500, Pavir.5NG413700, Pavir.4NG030300, Pavir.5KG154000, Pavir.5KG557600, Pavir.2KG066400, Pavir.2NG545200, Pavir.5NG560700, Pavir.5KG730100, Pavir.2KG586000, Pavir.5KG484100, Pavir.9KG440100, Pavir.2NG267600, Pavir.1NG554500, Pavir.9NG730100, Pavir.J381800, Pavir.5NG147700, Pavir.4KG121300, Pavir.5NG178900, Pavir.1NG360000, Pavir.1NG421500, Pavir.9KG384300, Pavir.5KG596600, Pavir.9NG200700, Pavir.7NG345500,
Pavir.7KG319900, Pavir.7KG121300, Pavir.1KG176100, Pavir.2KG204700, Pavir.5KG335400, Pavir.2NG449200, Pavir.5KG394000, Pavir.J168000, Pavir.2NG429800, Pavir.3KG211700, Pavir.J054200, Pavir.2KG286800, Pavir.2NG225900, Pavir.3KG024900, Pavir.7NG396100, Pavir.1NG537000, Pavir.5KG052000, Pavir.3NG270000, Pavir.1KG231200, Pavir.8KG107000, Pavir.2NG048300, Pavir.7KG259900, Pavir.9KG241400, Pavir.4KG022500, Pavir.3KG322800,
Pavir.1KG394900, Pavir.1NG554400, Pavir.J236700, Pavir.5NG393000, Pavir.7KG106100, Pavir.9NG635600, Pavir.J266400, Pavir.7NG108600, Pavir.2KG073800, Pavir.J577900, Pavir.J690000, Pavir.3NG225900, Pavir.2NG389000, Pavir.3KG436400, Pavir.9KG446900, Pavir.2KG534600, Pavir.5NG136100, Pavir.7KG317400, Pavir.3NG234700, Pavir.4KG266100, Pavir.2NG556100, Pavir.5KG702200, Pavir.2KG416300, Pavir.6KG273300, Pavir.5KG280600,
Pavir.3KG453000, Pavir.5NG575500, Pavir.3KG434600, Pavir.1NG414400, Pavir.6KG280100, Pavir.3KG001700, Pavir.5KG389600, Pavir.2NG237000, Pavir.9KG450700, Pavir.9KG474200, Pavir.9NG367200, Pavir.J404600, Pavir.J346500, Pavir.5KG115000, Pavir.7KG365000, Pavir.4KG180000, Pavir.3KG340100, Pavir.3KG435500, Pavir.2KG576700, Pavir.2NG447600, Pavir.7KG151000, Pavir.9KG291100, Pavir.2NG429400, Pavir.7NG183200, Pavir.4KG307300,
Pavir.4NG212500, Pavir.1KG492000, Pavir.9KG043800, Pavir.9KG388800, Pavir.1NG558900, Pavir.2NG108100, Pavir.3KG229700, Pavir.1NG534100, Pavir.6NG030800, Pavir.2KG397400, Pavir.1NG008100, Pavir.J060000, Pavir.1NG350200, Pavir.7KG332500, Pavir.9NG294400, Pavir.7NG251800, Pavir.1KG309700, Pavir.3KG007300, Pavir.2NG372400, Pavir.6KG397500, Pavir.2NG260500, Pavir.9NG165700, Pavir.5NG164100, Pavir.5NG453700, Pavir.5NG077100,
Pavir.9NG131100, Pavir.4KG071200, Pavir.5NG254300, Pavir.J202700, Pavir.6NG283600, Pavir.7NG251900, Pavir.6KG361100, Pavir.2NG514200, Pavir.9KG570100, Pavir.6NG365500, Pavir.9KG099600, Pavir.7KG246400, Pavir.2KG026000, Pavir.J193500, Pavir.7KG345700, Pavir.3NG071500, Pavir.9NG308200, Pavir.7NG323900, Pavir.5NG263300, Pavir.8NG144900, Pavir.1NG341000, Pavir.9NG415400, Pavir.1KG005900, Pavir.5NG433800, Pavir.6KG173400,
Pavir.5KG385500, Pavir.9KG284600, Pavir.2NG257100, Pavir.9NG152900, Pavir.2NG582600, Pavir.5NG188000, Pavir.9KG549800, Pavir.6KG339200, Pavir.5KG433600, Pavir.6NG269500, Pavir.4KG077900, Pavir.7KG306300, Pavir.9KG506600, Pavir.3NG155600, Pavir.2KG303900, Pavir.J485200, Pavir.J395700, Pavir.3NG198400, Pavir.1NG073400, Pavir.8KG175600, Pavir.5KG414200, Pavir.9KG411800, Pavir.4KG316400, Pavir.2NG419900, Pavir.4KG338200,
Pavir.3KG020800, Pavir.9KG198900, Pavir.6KG299600, Pavir.5NG018400, Pavir.5NG110500, Pavir.5NG337600, Pavir.9NG719500, Pavir.3KG468900, Pavir.3KG013000, Pavir.1NG381200, Pavir.5KG154100, Pavir.6NG028100, Pavir.8KG177900, Pavir.2KG535600, Pavir.4KG314500, Pavir.6NG145500, Pavir.1NG054800, Pavir.8KG106300, Pavir.2NG189100, Pavir.6KG175200, Pavir.3NG276500, Pavir.5NG331500, Pavir.6KG032700, Pavir.9NG695100, Pavir.3NG176100,
Pavir.9KG187600, Pavir.5NG295900, Pavir.6NG137800, Pavir.5NG079900, Pavir.2NG154500, Pavir.1KG185000, Pavir.7NG184300, Pavir.7NG163300, Pavir.3KG225100, Pavir.3NG287700, Pavir.2NG603500, Pavir.3KG289600, Pavir.1NG106300, Pavir.5KG629200, Pavir.9NG072800, Pavir.9KG500800, Pavir.1KG012600, Pavir.1KG416900, Pavir.2KG071900, Pavir.5KG300100, Pavir.J070700, Pavir.9KG414300, Pavir.4NG028800, Pavir.9NG020900, Pavir.2KG427100,
Pavir.9KG621800, Pavir.6NG063000, Pavir.1KG412700, Pavir.5NG494800, Pavir.9NG065500, Pavir.9KG405800, Pavir.9NG699200, Pavir.6KG106100, Pavir.1NG382100, Pavir.4KG036900, Pavir.J460800, Pavir.4KG189100, Pavir.3KG053200, Pavir.4NG233000, Pavir.9KG540500, Pavir.2KG385100, Pavir.6NG023700, Pavir.5NG110700, Pavir.2NG011000, Pavir.1KG474200, Pavir.9NG220300, Pavir.7KG274900, Pavir.6KG032500, Pavir.6KG121000, Pavir.5NG209900,
Pavir.4NG328600, Pavir.7KG406900, Pavir.4NG175100, Pavir.3KG105500, Pavir.1NG179100, Pavir.2NG319800, Pavir.9KG307700, Pavir.7NG210800, Pavir.4KG317100, Pavir.4KG087100, Pavir.5KG291500, Pavir.6NG055800, Pavir.8KG123600, Pavir.6NG137700, Pavir.5NG604900, Pavir.4KG192600, Pavir.5NG592900, Pavir.9NG516000, Pavir.2NG567800, Pavir.5NG420000, Pavir.8NG189600, Pavir.3KG343300, Pavir.4KG203500, Pavir.6NG271100, Pavir.8NG010200,
Pavir.4KG159100, Pavir.8NG058500, Pavir.5NG041400, Pavir.7KG176500, Pavir.1KG490100, Pavir.5KG413700, Pavir.5KG600600, Pavir.2NG276800, Pavir.2NG381000, Pavir.2NG426100, Pavir.9KG226000, Pavir.1KG292000, Pavir.1KG472300, Pavir.J353600, Pavir.9KG527600, Pavir.8KG064400, Pavir.2KG454500, Pavir.1KG466900, Pavir.6KG002500, Pavir.8KG180800, Pavir.J467800, Pavir.9NG656600, Pavir.J513300, Pavir.7NG384100, Pavir.1NG341700,
Pavir.2NG575500, Pavir.9NG664900, Pavir.7KG083000, Pavir.2KG134600, Pavir.J500900, Pavir.7KG365800, Pavir.9KG161500, Pavir.1KG416600, Pavir.1KG089100, Pavir.1NG378900, Pavir.3KG156800, Pavir.9KG069400, Pavir.5KG426100, Pavir.1NG115200, Pavir.5KG485300, Pavir.6KG335600, Pavir.2KG391800, Pavir.9NG033500, Pavir.7NG386000, Pavir.9NG033600, Pavir.2KG279300, Pavir.J055700, Pavir.3KG514700, Pavir.9NG308400, Pavir.6KG376200,
Pavir.2NG026500, Pavir.4NG087100, Pavir.2KG127600, Pavir.3KG263100, Pavir.8KG155400, Pavir.9KG566500, Pavir.3NG289100, Pavir.6KG360900, Pavir.5NG605900, Pavir.1KG120100, Pavir.2KG495000, Pavir.1NG424900, Pavir.8NG271600, Pavir.1KG418200, Pavir.6KG308100, Pavir.7KG333500, Pavir.2NG080500, Pavir.1KG093600, Pavir.5KG336600, Pavir.1NG564700, Pavir.2NG550600, Pavir.4KG084600, Pavir.1KG289600, Pavir.5KG315700, Pavir.5KG463300,
Pavir.9NG469200, Pavir.9KG092400, Pavir.6NG143600, Pavir.J368400, Pavir.5KG728300, Pavir.8NG056400, Pavir.9KG635800, Pavir.1KG541700, Pavir.6KG392000, Pavir.7KG280400, Pavir.1NG001500, Pavir.8NG333700, Pavir.4KG184900, Pavir.1NG390800, Pavir.J322800, Pavir.1NG276100, Pavir.2KG282600, Pavir.4NG332300, Pavir.7KG145200, Pavir.3NG226000, Pavir.J336200, Pavir.5KG692300, Pavir.5NG608800, Pavir.8KG336100, Pavir.1NG080500,
Pavir.9NG265200, Pavir.1NG497700, Pavir.3KG279500, Pavir.6KG398600, Pavir.1NG021300, Pavir.9NG064600, Pavir.1NG525200, Pavir.9NG761500, Pavir.5KG341700, Pavir.J402700, Pavir.J295800, Pavir.2KG283400, Pavir.7KG411900, Pavir.9KG566100, Pavir.9KG507000, Pavir.5KG052300, Pavir.7KG020600, Pavir.4KG221300, Pavir.8NG060400, Pavir.7NG169200, Pavir.5NG201000, Pavir.4NG079100, Pavir.9NG488100, Pavir.5NG188700, Pavir.J114900,
Pavir.1KG008500, Pavir.4KG050900, Pavir.9KG181300, Pavir.9KG202600, Pavir.5KG485000, Pavir.6NG072400, Pavir.8KG312700, Pavir.4NG190200, Pavir.1KG394000, Pavir.9KG634600, Pavir.9KG491500, Pavir.2NG647900, Pavir.6KG339100, Pavir.2NG275100, Pavir.5KG598400, Pavir.J353500, Pavir.2NG157000, Pavir.4KG158600, Pavir.2KG134300, Pavir.9NG773000, Pavir.9NG637300, Pavir.1NG486100, Pavir.7KG300600, Pavir.1NG112000, Pavir.9KG486200,
Pavir.9KG583400, Pavir.4NG100600, Pavir.3KG522100, Pavir.8KG375300, Pavir.J306500, Pavir.5KG712200, Pavir.1NG276700, Pavir.4NG104100, Pavir.6NG338400, Pavir.5KG287000, Pavir.2NG348200, Pavir.9KG026500, Pavir.2KG246200, Pavir.2NG199400, Pavir.9KG358900, Pavir.1NG080100, Pavir.7KG287500, Pavir.J037800, Pavir.6KG253700, Pavir.3KG373700, Pavir.9KG362400, Pavir.1NG439300, Pavir.9NG370500, Pavir.5KG342500, Pavir.7NG199300,
Pavir.5NG344600, Pavir.5KG664200, Pavir.2KG356600, Pavir.6NG138400, Pavir.3KG029200, Pavir.4KG309600, Pavir.9KG476600, Pavir.5NG202000, Pavir.5NG118700, Pavir.9NG235100, Pavir.5NG024700, Pavir.2KG417000, Pavir.6KG054500, Pavir.5KG341500, Pavir.5KG593800, Pavir.5KG368500, Pavir.9NG826500, Pavir.9NG027900, Pavir.7KG399100, Pavir.J072500, Pavir.7KG204800, Pavir.1KG281000, Pavir.3KG096200, Pavir.5NG357000, Pavir.9NG147400

Regulon: Pavir.5KG682500 targets
